Ubiquitin mediated proteolysis - Cucumis melo (muskmelon)
KEGG pathway cmo04120
Organism: Cucumis melo (muskmelon) (Eukaryotes > Plants > Eudicots > Cucumber family)
Derived from the reference map by orthology, which does not show that the pathway is active here.
Class: Genetic Information Processing > Folding, sorting and degradation

[Genes]
103485541: polyubiquitin [K08770]
103494931: polyubiquitin [K08770]
103482990: ubiquitin-60S ribosomal protein L40 [K02927]
103493230: ubiquitin-60S ribosomal protein L40 [K02927]
103493229: ubiquitin-60S ribosomal protein L40 [K02927]
103488995: ubiquitin-40S ribosomal protein S27a [K02977]
127148509: ubiquitin-40S ribosomal protein S27a-like [K02977]
103502928: ubiquitin-activating enzyme E1 1 [K03178; EC 6.2.1.45]
103484544: SUMO-activating enzyme subunit 1B-1 [K10684; EC 6.2.1.45]
103499703: SUMO-activating enzyme subunit 2 [K10685; EC 6.2.1.45]
103483734: NEDD8-activating enzyme E1 catalytic subunit [K10686; EC 6.2.1.64]
103489092: ubiquitin-conjugating enzyme E2 2 [K10573; EC 2.3.2.23]
103489093: ubiquitin-conjugating enzyme E2 2-like isoform X3 [K10573; EC 2.3.2.23]
103491487: ubiquitin-conjugating enzyme E2 20 [K06688; EC 2.3.2.23]
103489475: uncharacterized protein LOC103489475 [K06688; EC 2.3.2.23]
103482803: ubiquitin-conjugating enzyme E2-17 kDa [K06689; EC 2.3.2.23]
103482944: ubiquitin-conjugating enzyme E2 10 [K06689; EC 2.3.2.23]
103501476: ubiquitin-conjugating enzyme E2 28 [K06689; EC 2.3.2.23]
103484148: ubiquitin-conjugating enzyme E2 10 [K06689; EC 2.3.2.23]
103483220: ubiquitin-conjugating enzyme E2-17 kDa-like isoform X1 [K06689; EC 2.3.2.23]
103490290: ubiquitin-conjugating enzyme E2 28 [K06689; EC 2.3.2.23]
103496968: uncharacterized protein LOC103496968 [K06689; EC 2.3.2.23]
103496253: ubiquitin-conjugating enzyme E2 28 [K06689; EC 2.3.2.23]
103491591: constitutive photomorphogenesis protein 10 [K20217; EC 2.3.2.23]
103497173: ubiquitin-conjugating enzyme E2 7 [K10575; EC 2.3.2.23]
103482765: ubiquitin-conjugating enzyme E2 4-like [K10576; EC 2.3.2.23]
103483264: ubiquitin-conjugating enzyme E2-23 kDa isoform X1 [K10576; EC 2.3.2.23]
103483342: ubiquitin-conjugating enzyme E2-23 kDa-like [K10576; EC 2.3.2.23]
103493923: ubiquitin-conjugating enzyme E2 5-like isoform X1 [K10576; EC 2.3.2.23]
103501112: SUMO-conjugating enzyme SCE1 isoform X2 [K10577]
103483888: ubiquitin-conjugating enzyme E2 32 [K10578; EC 2.3.2.23]
103499207: ubiquitin-conjugating enzyme E2 34-like [K04554; EC 2.3.2.23]
103502281: ubiquitin-conjugating enzyme E2 27 [K04649; EC 2.3.2.23]
103484703: NEDD8-conjugating enzyme Ubc12 [K10579; EC 2.3.2.34]
103489610: NEDD8-conjugating enzyme Ubc12-like [K10579; EC 2.3.2.34]
103492954: ubiquitin-conjugating enzyme E2 36 isoform X1 [K10580; EC 2.3.2.23]
103493488: probable ubiquitin-conjugating enzyme E2 25 isoform X1 [K10581; EC 2.3.2.24]
103497343: probable ubiquitin-conjugating enzyme E2 23 isoform X1 [K10581; EC 2.3.2.24]
103484521: probable ubiquitin-conjugating enzyme E2 24 [K10581; EC 2.3.2.24]
103497784: putative ubiquitin-conjugating enzyme E2 39 [K10581; EC 2.3.2.24]
103502453: ubiquitin-conjugating enzyme E2 22 [K10583; EC 2.3.2.23]
103493218: probable ubiquitin-conjugating enzyme E2 16 [K10688; EC 2.3.2.23, 2.3.2.25]
103486553: E3 ubiquitin-protein ligase UPL7 isoform X1 [K10588; EC 2.3.2.26]
103497770: E3 ubiquitin-protein ligase UPL6 isoform X1 [K10589; EC 2.3.2.26]
103497327: E3 ubiquitin-protein ligase UPL3 [K10590; EC 2.3.2.26]
103486449: E3 ubiquitin-protein ligase UPL4 [K10590; EC 2.3.2.26]
103488111: E3 ubiquitin-protein ligase UPL2-like isoform X1 [K10592; EC 2.3.2.26]
103491036: E3 ubiquitin-protein ligase UPL1 isoform X1 [K10592; EC 2.3.2.26]
103486973: probable ubiquitin conjugation factor E4 [K10597; EC 2.3.2.27]
103499262: E3 ubiquitin-protein ligase CHIP [K09561; EC 2.3.2.27]
103484851: peptidyl-prolyl cis-trans isomerase CYP65 isoform X1 [K10598; EC 5.2.1.8]
103483553: pre-mRNA-processing factor 19 [K10599; EC 2.3.2.27]
103504135: E3 ubiquitin-protein ligase SINAT5 [K04506; EC 2.3.2.27]
103503267: E3 ubiquitin-protein ligase DIS1-like [K04506; EC 2.3.2.27]
103491565: E3 ubiquitin-protein ligase SINAT2 [K04506; EC 2.3.2.27]
103496855: LOW QUALITY PROTEIN: E3 ubiquitin-protein ligase SINA-like 10 [K04506; EC 2.3.2.27]
103489502: E3 ubiquitin-protein ligase DIS1-like isoform X2 [K04506; EC 2.3.2.27]
103498939: E3 ubiquitin-protein ligase SINAT3-like [K04506; EC 2.3.2.27]
103499310: E3 ubiquitin-protein ligase SINA-like 7 [K04506; EC 2.3.2.27]
107990291: E3 ubiquitin-protein ligase SINAT5 isoform X1 [K04506; EC 2.3.2.27]
103503997: WD repeat-containing protein RUP2 [K10143; EC 2.3.2.27]
103496353: E3 ubiquitin-protein ligase COP1 isoform X1 [K10143; EC 2.3.2.27]
103498239: E3 ubiquitin-protein ligase COP1-like [K10143; EC 2.3.2.27]
103503789: probable E3 ubiquitin-protein ligase RZFP34 isoform X1 [K10144; EC 2.3.2.27]
103503036: E3 ubiquitin-protein ligase RZFP34 isoform X1 [K10144; EC 2.3.2.27]
103500836: E3 ubiquitin-protein ligase RZFP34-like [K10144; EC 2.3.2.27]
103483803: E3 ubiquitin-protein ligase MIEL1 [K10144; EC 2.3.2.27]
103492883: E3 ubiquitin-protein ligase MIEL1 [K10144; EC 2.3.2.27]
103482791: E4 SUMO-protein ligase PIAL2 isoform X1 [K04706; EC 2.3.2.-]
103495570: ERAD-associated E3 ubiquitin-protein ligase HRD1B-like [K10601; EC 2.3.2.27]
103498857: RING-box protein 1a-like [K03868; EC 2.3.2.32]
103492371: RING-box protein 1a [K03868; EC 2.3.2.32]
103497868: cullin-1 [K03347]
103490674: SKP1-like protein 1 [K03094]
103489446: SKP1-like protein 12 [K03094]
103490282: SKP1-like protein 1B [K03094]
103488389: SKP1-like protein 1B [K03094]
103485661: F-box protein SKP2A isoform X1 [K03875]
103497125: uncharacterized protein LOC103497125 [K03872]
103493547: uncharacterized protein LOC103493547 isoform X1 [K03873]
103487010: cullin-3A-like isoform X1 [K03869]
103487708: cullin-4 [K10609]
103488135: DNA damage-binding protein 1 [K10610]
103502024: protein DAMAGED DNA-BINDING 2 [K10140]
103487838: WD repeat-containing protein ATCSA-1-like isoform X1 [K10570]
103483390: light-mediated development protein DET1 isoform X2 [K10571]
103500407: anaphase-promoting complex subunit 11 [K03358]
103503347: anaphase-promoting complex subunit 2 isoform X1 [K03349]
103500295: cell division cycle 20.2, cofactor of APC complex-like [K03363]
103482903: cell division cycle 20.2, cofactor of APC complex-like [K03363]
103482691: protein FIZZY-RELATED 2 [K03364]
103498140: protein FIZZY-RELATED 3 [K03364]
103502874: anaphase-promoting complex subunit 1 isoform X1 [K03348]
103501024: cell division cycle protein 27 homolog B isoform X1 [K03350]
103501540: anaphase-promoting complex subunit 4 [K03351]
103492966: anaphase-promoting complex subunit 5 isoform X1 [K03352]
103486072: anaphase-promoting complex subunit 6 isoform X1 [K03353]
103497873: anaphase-promoting complex subunit 7 [K03354]
103483216: anaphase-promoting complex subunit 8 isoform X1 [K03355]
103502676: anaphase-promoting complex subunit 10 [K03357]
